Organism: Naematelia encephala. Proteins placed by automatic annotation (unreviewed entries).

Other members. Genes: BCR39DRAFT_551127 (A0A1Y2AJN7), BCR39DRAFT_366120 (A0A1Y2AKH0), BCR39DRAFT_537671 (A0A1Y2AYK0), BCR39DRAFT_526914 (A0A1Y2B8Q6), BCR39DRAFT_521708 (A0A1Y2BDA8), BCR39DRAFT_557530 (A0A1Y2BEP5), BCR39DRAFT_491673 (A0A1Y2BEW8), BCR39DRAFT_520050 (A0A1Y2BFE4), BCR39DRAFT_519807 (A0A1Y2BFY5), BCR39DRAFT_510519 (A0A1Y2BLU1), BCR39DRAFT_511114 (A0A1Y2BLZ9), BCR39DRAFT_512893 (A0A1Y2BP17)

Pathway: protein ubiquitination (protein modification) in Naematelia encephala.
